Organism: Ovis aries

Ligands in cell-cell communication lists:
CRP: listed by ConnectomeDB2025; inferred from the human pair; PMID 33790888, 27207525

Receptor: ENSOARG00020000623